One subsystem of EMBL GEMs Roseivivax halodurans JCM 10272, a genome-scale metabolic model of Roseivivax halodurans JCM 10272: 3 reactions and 2 genes.
The model file names no subsystems; reactions are grouped by the subsystem or pathway that their identifiers have in BiGG, VMH, KEGG or MetaCyc, so a group may be only a fragment of its pathway.

1. L-2,3,4,5-tetrahydrodipicolinate N2-acetyltransferase, EC 2.3.1.89
   Acetyl-CoA + H2O + 2,3,4,5-Tetrahydrodipicolinate → CoA + N-Acetyl-L-2-amino-6-oxopimelate  (cytosol)
   Genes: WP_084782632.1

2. E N-acetyl-L,L-diaminopimelate aminotransferase, EC 2.6.1.-
   L-Glutamate + N-Acetyl-L-2-amino-6-oxopimelate ⇌ 2-Oxoglutarate + N6-Acetyl-LL-2,6-diaminoheptanedioate  (cytosol)
   Genes: WP_037263589.1

3. N-acetyl-L,L-diaminopimelate deacetylase, EC 3.5.1.47
   H2O + N6-Acetyl-LL-2,6-diaminoheptanedioate ⇌ LL-2,6-Diaminoheptanedioate + Acetate  (cytosol)

Genes: WP_037263589.1, WP_084782632.1

Subsystem: Lysine biosynthesis